EMBL GEMs Robiginitalea myxolifaciens DSM 21019: Lysine metabolism
Organism: Robiginitalea myxolifaciens DSM 21019
11 reactions and 4 genes.
The model file names no subsystems; reactions are grouped by the subsystem or pathway that their identifiers have in BiGG, VMH, KEGG or MetaCyc, so a group may be only a fragment of its pathway.

reaction | equation | compartment | EC | gene rule | PMID
AATA: 2 aminoadipate transaminase | L-Glutamate + 2 Oxoadipate <=> 2-Oxoglutarate + L 2 Aminoadipate | cytosol | 2.6.1.39 | - | -
DLYSOXGAT: D Lysine2 oxoglutarate aminotransferase | 2-Oxoglutarate + D-Lysine <=> D-Glutamate + 6-Amino-2-oxohexanoate | cytosol | - | - | -
AOXHEXCYCL: PPD2CSPp spontaneous cyclization reaction | 6-Amino-2-oxohexanoate <=> H2O + Delta1-Piperideine-2-carboxylate | cytosol | - | - | -
1PPDCRc: L PipecolateNADP 2 oxidoreductase | H+ + Nicotinamide adenine dinucleotide phosphate - reduced + Delta1-Piperideine-2-carboxylate => Nicotinamide adenine dinucleotide phosphate + L-Pipecolate | cytosol | 1.5.1.21 | - | -
LPCOXc: L Pipecolateoxygen 1 6 oxidoreductase | O2 + L-Pipecolate => H+ + Hydrogen peroxide + 2,3,4,5-Tetrahydropyridine-2-carboxylate | cytosol | 1.5.3.7 | - | -
AADSACYCL: AAPSAS | H+ + H2O + 2,3,4,5-Tetrahydropyridine-2-carboxylate <=> L 2 Aminoadipate 6 semialdehyde | cytosol | 1.2.1.31, 1.4.1.18 | - | -
AASAD3: L-aminoadipate-semialdehyde dehydrogenase (NADH) | H2O + Nicotinamide adenine dinucleotide + L 2 Aminoadipate 6 semialdehyde => 2 H+ + Nicotinamide adenine dinucleotide - reduced + L 2 Aminoadipate | cytosol | 1.2.1.31 | WP_092981589.1 | -
LYSRC: Lysine racemase | L-Lysine <=> D-Lysine | cytosol | 5.1.1.9 | - | -
OXOADLR: 2 Oxoadipatelipoamde 2 oxidoreductase decarboxylating and acceptor succinylating | H+ + 2 Oxoadipate + Lipoamide => CO2 + S-Glutaryldihydrolipoamide | cytosol | 1.2.4.2 | WP_092980700.1 | -
GLCOASYNT: Glutaryl CoAdihydrolipoamide S succinyltransferase | Coenzyme A + S-Glutaryldihydrolipoamide => Dihydrolipoamide + Glutaryl-CoA | cytosol | 2.3.1.61 | WP_092980701.1 | -
GLUTCOADHc: Glutaryl-CoA dehydrogenase (citosol) | Flavin adenine dinucleotide oxidized + H+ + Glutaryl-CoA => Crotonoyl-CoA + CO2 + Flavin adenine dinucleotide reduced | cytosol | 1.3.99.7 | WP_092980762.1 | -

Genes: WP_092981589.1, WP_092980701.1, WP_092980762.1, WP_092980700.1